Pathway: Toluene degradation - Stutzerimonas kunmingensis
KEGG pathway pkg00623
Organism: Stutzerimonas kunmingensis (Prokaryotes > Bacteria > other Gammaproteobacteria > Stutzerimonas)
Genes are placed on KEGG's reference pathway by orthology. The organism may not use every step.
Class: Metabolism > Xenobiotics biodegradation and metabolism

Reactions:
* 4-Methylcatechol => 3-Methyl-cis,cis-hexadienedioate. 4-Methylcatechol + Oxygen <=> 3-Methyl-cis,cis-hexadienedioate (R05299, EC 1.13.11.1). Catalysed by catechol 1,2-dioxygenase: catA (LW136_09550).
* 3-Methyl-cis,cis-hexadienedioate => 4-Methylmuconolactone. 4-Methylmuconolactone <=> 3-Methyl-cis,cis-hexadienedioate (R05300, EC 5.5.1.1). Catalysed by muconate cycloisomerase: LW136_09540.
* 4-Methylmuconolactone <=> 3-Methylmuconolactone (R04510, EC 5.4.99.14). Catalysed by 4-carboxymethyl-4-methylbutenolide mutase: LW136_04325.
* 3-Methyl-cis,cis-hexadienedioate <=> 3-Methylmuconolactone (R09229, EC 5.5.1.1). Catalysed by muconate cycloisomerase: LW136_09540.
